7-cyano-7-deazaguanine biosynthesis in Geomonas terrae

Class: Purine metabolism. Proteins placed by automatic annotation (unreviewed entries).

Member: 6-carboxytetrahydropterin synthase (EC 4.1.2.50). Genes: queD (E4633_17725, A0A4S1CCS5)
  7,8-dihydroneopterin 3'-triphosphate + H2O = 6-carboxy-5,6,7,8-tetrahydropterin + triphosphate + acetaldehyde + 2 H(+) [RHEA:27966]
Member: 7-carboxy-7-deazaguanine synthase (EC 4.3.99.3). Genes: queE (E4633_17720, A0A4S1CBT6)
  6-carboxy-5,6,7,8-tetrahydropterin + H(+) = 7-carboxy-7-carbaguanine + NH4(+) [RHEA:27974]
Member: 7-cyano-7-deazaguanine synthase (EC 6.3.4.20). Genes: queC (E4633_05960, A0A4S1CMG8)
  7-carboxy-7-carbaguanine + NH4(+) + 2 ATP = 7-cyano-7-carbaguanine + 2 AMP + 2 diphosphate + 2 H(+) [RHEA:27982]
